Glycosylphosphatidylinositol (GPI)-anchor biosynthesis - Ostrinia nubilalis (European corn borer)
KEGG pathway onu00563
Organism: Ostrinia nubilalis (European corn borer) (Eukaryotes > Animals > Insects > Lepidoptera)
Projected from a reference pathway through KEGG orthologs, so not all of it need apply to this organism.
Class: Metabolism > Glycan biosynthesis and metabolism

Cell surface proteins can be attached to the cell membrane via the glycolipid structure called glycosylphosphatidylinositol (GPI) anchor. Hundreds of GPI-anchored proteins have been identified in many eukaryotes ranging from protozoa and fungi to mammals. All protein-linked GPI anchors share a common core structure, characterized by the substructure Man (a1-4) GlcN (a1-6) myo-inositol-1P-lipid. Biosynthesis of GPI anchors proceeds in three stages: (i) preassembly of a GPI precursor in the ER membrane, (ii) attachment of the GPI to the C-terminus of a newly synthesized protein in the lumen of the ER, and (iii) lipid remodeling and/or carbohydrate side-chain modifications in the ER and the Golgi. Defects of GPI anchor biosynthesis gene result in a genetic disorder, paroxysmal nocturnal hemoglobinuria.

## GPI-anchor remodeling (module M00983, complete in this genome)
1. C22970 => C22971. C22970 + H2O <=> C22971 + Hexadecanoic acid (R13398, EC 3.-.-.-). Catalysed by GPI inositol-deacylase: PGAP1 (135074595).
2. C22971 => C22963. C22971 + H2O <=> C22963 + Ethanolamine phosphate (R13399, EC 3.1.-.-). Catalysed by ethanolamine phosphate phosphodiesterase: PGAP5 (135087706).
3. C22963 => C22964. C22963 + H2O <=> C22964 + Unsaturated fatty acid (R13394, EC 3.1.1.-). Catalysed by post-GPI attachment to proteins factor 3: PGAP3 (135071607).
4. C22964 => C22965. C22964 + Stearoyl-CoA <=> C22965 + CoA (R13396, EC 2.3.1.-). Catalysed by post-GPI attachment to proteins factor 2: PGAP2 (135072591), 135073113.

## GPI-anchor biosynthesis, core oligosaccharide (module M00065, partly present)
1. 1-Phosphatidyl-D-myo-inositol => (GlcNAc)1 (Ino-P)1. UDP-N-acetyl-D-glucosamine + 1-Phosphatidyl-D-myo-inositol <=> UDP + G00143 (R05916, EC 2.4.1.198). Catalysed by phosphatidylinositol N-acetylglucosaminyltransferase subunit A: PIG-A (135073050); phosphatidylinositol N-acetylglucosaminyltransferase subunit H: 135080407; phosphatidylinositol N-acetylglucosaminyltransferase subunit Q: PIG-Q (135074566); phosphatidylinositol N-acetylglucosaminyltransferase subunit P: PIG-P (135072255).
2. (GlcNAc)1 (Ino-P)1 => (GlcN)1 (Ino-P)1. G00143 + H2O <=> G00144 + Acetate (R05917, EC 3.5.1.89). Catalysed by N-acetylglucosaminylphosphatidylinositol deacetylase: PIG-L (135082240).
3. (GlcN)1 (Ino-P)1 => (GlcN)1 (Ino(acyl)-P)1. G00144 + Palmitoyl-CoA <=> G00145 + CoA (R05918, EC 2.3.-.-). Catalysed by glucosaminylphosphatidylinositol acyltransferase: 135087527.
4. (GlcN)1 (Ino(acyl)-P)1 => (GlcN)1 (Ino(acyl)-P)1 (Man)1. Dolichyl phosphate D-mannose + G00145 <=> Dolichyl phosphate + G00146 (R05919, EC 2.4.1.-). Catalysed by GPI mannosyltransferase 1 subunit M: PIG-M (135084504); GPI mannosyltransferase 1 subunit X: PIG-X (135075504).
5. (GlcN)1 (Ino(acyl)-P)1 (Man)1 <=> (GlcN)1 (Ino(acyl)-P)1 (Man)2. G00146 + Dolichyl phosphate D-mannose <=> G13128 + Dolichyl phosphate (R12350, EC 2.4.1.-). Catalysed by GPI mannosyltransferase 2: PIG-V (135079300).
6. (GlcN)1 (Ino(acyl)-P)1 (Man)2 <=> (GlcN)1 (Ino(acyl)-P)1 (Man)2 (EtN)1 (P)1. G13128 + Phosphatidylethanolamine <=> G00148 + 1,2-Diacyl-sn-glycerol (R12351, EC 2.7.-.-). Catalysed by GPI ethanolamine phosphate transferase 1: PIG-N (135071958).
7. (GlcN)1 (Ino(acyl)-P)1 (Man)2 (EtN)1 (P)1 => (GlcN)1 (Ino(acyl)-P)1 (Man)3 (EtN)1 (P)1. Reaction R05922. No gene is listed for this step.
8. (GlcN)1 (Ino(acyl)-P)1 (Man)3 (EtN)1 (P)1 => (GlcN)1 (Ino(acyl)-P)1 (Man)3 (EtN)2 (P)2. Phosphatidylethanolamine + G00149 <=> 1,2-Diacyl-sn-glycerol + G13044 (R08107, EC 2.7.-.-). Catalysed by GPI ethanolamine phosphate transferase 3 subunit O: PIG-O (135079979).
9. (GlcN)1 (Ino(acyl)-P)1 (Man)3 (EtN)2 (P)2 => (GlcN)1 (Ino(acyl)-P)1 (Man)3 (EtN)3 (P)3. Phosphatidylethanolamine + G13044 <=> 1,2-Diacyl-sn-glycerol + G13152 (R12702, EC 2.7.-.-). Catalysed by ethanolamine phosphate transferase 2 subunit G: PIG-G (135080038).

## Further reactions
Dolichyl phosphate D-mannose + (GlcN)1 (Ino(acyl)-P)1 (Man)3 (EtN)1 (P)1 => (GlcN)1 (Ino(acyl)-P)1 (Man)4 (EtN)1 (P)1. Dolichyl phosphate D-mannose + G00149 <=> Dolichyl phosphate + G00140 (R07129, EC 2.4.1.-). Catalysed by GPI mannosyltransferase 4: PIG-Z (135076312).
(GlcN)1 (Ino(acyl)-P)1 (Man)4 (EtN)1 (P)1 + Phosphatidylethanolamine => (GlcN)1 (Ino(acyl)-P)1 (Man)4 (EtN)2 (P)2. Phosphatidylethanolamine + G00140 <=> 1,2-Diacyl-sn-glycerol + G00141 (R05923, EC 2.7.-.-). Catalysed by GPI ethanolamine phosphate transferase 3 subunit O: PIG-O.
(GlcN)1 (Ino(acyl)-P)1 (Man)4 (EtN)2 (P)2 + Phosphatidylethanolamine => (GlcN)1 (Ino(acyl)-P)1 (Man)4 (EtN)3 (P)3. Phosphatidylethanolamine + G00141 <=> 1,2-Diacyl-sn-glycerol + G00151 (R05924, EC 2.7.-.-). Catalysed by ethanolamine phosphate transferase 2 subunit G: PIG-G.
C22972 => Hexadecanoic acid + C22966. C22972 + H2O <=> C22966 + Hexadecanoic acid (R12687, EC 3.-.-.-). Catalysed by GPI inositol-deacylase: PGAP1.
C22966 => C22967. C22966 + H2O <=> C22967 + Unsaturated fatty acid (R13395, EC 3.1.1.-). Catalysed by post-GPI attachment to proteins factor 3: PGAP3.

## Other genes on the map
GAA1 (135082719): glycosylphosphatidylinositol anchor attachment 1 protein [K05289]
PIG-K (135079944): putative GPI-anchor transamidase [K05290]
PIG-S (135082428): GPI transamidase component PIG-S [K05291]
PIG-T (135088302): GPI transamidase component PIG-T [K05292]
PIG-U (135071263): phosphatidylinositol glycan anchor biosynthesis class U protein [K05293]

## Modules complete in this genome
GPI-anchor remodeling (M00983)
